Biotin biosynthesis in Stella humosa ATCC 43930

Genome GCF_006738645.1 (Alphaproteobacteria); 5 of 8 orthologous groups present.

- UbiE, Ubiquinone/menaquinone biosynthesis C-methylase UbiE/MenG (COG2226): STVA_RS00895 (WP_123689975.1, 338 aa), STVA_RS03535 (WP_245978515.1, 264 aa), STVA_RS03745 (WP_123694081.1, 278 aa), STVA_RS03810 (WP_123694057.1, 217 aa), STVA_RS04015 (WP_123693987.1, 243 aa), STVA_RS06475 (WP_123689414.1, 256 aa), STVA_RS06630 (WP_170216423.1, 277 aa), STVA_RS07035 (WP_123689312.1, 290 aa), STVA_RS14715 (WP_170216346.1, 227 aa), STVA_RS17005 (WP_123695343.1, 293 aa), STVA_RS19525 (WP_123687729.1, 274 aa), STVA_RS19585 (WP_245978116.1, 258 aa), STVA_RS20975 (WP_123691752.1, 329 aa), STVA_RS23890 (WP_123692777.1, 343 aa), STVA_RS24120 (WP_123691235.1, 242 aa), STVA_RS24375 (WP_123691148.1, 256 aa), STVA_RS25275 (WP_245978344.1, 321 aa), STVA_RS27270 (WP_123690172.1, 276 aa), STVA_RS27455 (WP_123690140.1, 258 aa)
- CypX, Cytochrome P450 (COG2124; EC 1.14.14.46): STVA_RS16380 (WP_123695112.1, 406 aa)
  a C2-C8-saturated long-chain fatty acyl-[ACP] + 2 reduced [flavodoxin] + 3 O2 = 6-carboxyhexanoyl-[ACP] + a fatty aldehyde + 2 oxidized [flavodoxin] + 3 H2O + 3 H(+)
- BioF, 7-keto-8-aminopelargonate synthetase (COG0156; EC 2.3.1.47): STVA_RS05335 (WP_123689897.1, 404 aa)
  6-carboxyhexanoyl-[ACP] + L-alanine + H(+) = (8S)-8-amino-7-oxononanoate + holo-[ACP] + CO2
- BioA, Adenosylmethionine-8-amino-7-oxononanoate aminotransferase (COG0161; EC 2.6.1.62): STVA_RS02240 (WP_123694618.1, 464 aa), STVA_RS02630 (WP_123694474.1, 449 aa), STVA_RS03655 (WP_123694111.1, 462 aa), STVA_RS04915 (WP_123689904.1, 464 aa), STVA_RS12920 (WP_123688342.1, 464 aa), STVA_RS14140 (WP_123688563.1, 464 aa), STVA_RS18030 (WP_245978469.1, 446 aa), STVA_RS19265 (WP_123693093.1, 458 aa)
  (8S)-8-amino-7-oxononanoate + S-adenosyl-L-methionine = S-adenosyl-4-methylsulfanyl-2-oxobutanoate + (7R,8S)-7,8-diammoniononanoate
- BirA2, Biotin-protein ligase (COG0340; EC 6.3.4.15): STVA_RS13305 (WP_245978198.1, 237 aa)
  biotin + L-lysyl-[protein] + ATP = N(6)-biotinyl-L-lysyl-[protein] + AMP + diphosphate + H(+)
Not found in this genome: BioW (COG1424), BioD (COG0132), BioB (COG0502)
